S-adenosyl-L-methionine biosynthesis in Ureibacillus xyleni

Class: Amino-acid biosynthesis. Proteins placed by automatic annotation (unreviewed entries).

Sub-pathway: S-adenosyl-L-methionine from L-methionine
Step 1 of 1: methionine adenosyltransferase (EC 2.5.1.6). Genes: metK (SAMN05880501_103278, A0A285S7K7)
  L-methionine + ATP + H2O = S-adenosyl-L-methionine + phosphate + diphosphate [RHEA:21080]
